# Nicotine addiction - Rattus norvegicus (rat)
KEGG pathway rno05033
Organism: Rattus norvegicus (rat) (Eukaryotes > Animals > Mammals > Rodents)
The steps and any description are KEGG's general ones. This genome's genes are matched to them by orthology.
Class: Human Diseases > Substance dependence

Nicotine is one of the main psychoactive ingredients in tobacco that contributes to the harmful tobacco smoking habit. A common feature of addictive drugs, including nicotine, is that they increase dopamine (DA) release in the nucleus accumbens (NAc). The principal dopaminergic projections to NAc arise from neurons in the ventral tegmental area (VTA). In the VTA, alpha6- and alpha4beta2-containing nAChRs (alpha6*-AChRs and alpha4beta2*-AChRs, respectively) are located on GABAergic terminals and provide inhibitory inputs onto DAergic neuons, while alpha7*-nAChRs are located on glutamatergic terminals and activation of these receptors enhances glutamate release and increases excitability of DAergic neurons. Nicotine acts as an agonist to activate and desensitize these nicotinic acetylcholine receptors (nAChRs). After a short exposure to nicotine, alpha6*- and alpha4beta2*- nAChRs on GABAergic afferents are desensitized, decreasing GABA release and decreasing local inhibition of DA neurons. But the alpha7*-nAChRs on glutamatergic afferents remain active and enhance glutamate excitation of the DA neurons, leading to increased DA release in the NAc -and so facilitate the reinforcing effects of nicotine.

Interactions and regulation:
* Acetylcholine activates Chrna6.
* Nicotine binds Chrna6.
* 4-Aminobutanoate activates Gabrg1 group (Gabrg1, Gabra4, Gabrr3, Gabrb3, Gabra3, Gabrb1, Gabrb2, Gabra2, Gabrd, Gabrr1, Gabrr2, Gabra1, Gabra5, Gabra6, Gabrg2, Gabrq, Gabre, Gabrg3, Gabrp).
* Acetylcholine activates Chrna4/Chrnb2.
* Nicotine binds Chrna4/Chrnb2.
* Acetylcholine activates Chrna7.
* Nicotine activates Chrna7.
* L-Glutamate activates Grin3b group (Grin3b, Grin3a, Grin1, Grin2a, Grin2b, Grin2c, Grin2d) and Gria2 group (Gria2, Gria3, Gria4, Gria1).

Genes:
* Cacna1a (25398): voltage-dependent P/Q-type calcium channel subunit alpha-1A [K04344]
* Chrna4 (25590): nicotinic acetylcholine receptor alpha-4 [K04806]
* Chrna6 (81721): nicotinic acetylcholine receptor alpha-6 [K04808]
* Chrna7 (25302): neuronal acetylcholine receptor subunit alpha-7 precursor [K04809]
* Chrnb2 (54239): nicotinic acetylcholine receptor beta-2 [K04813]
* Cacna1b (257648): voltage-dependent N-type calcium channel subunit alpha-1B isoform 1 [K04849]
* Gabra4 (140675): gamma-aminobutyric acid receptor subunit alpha-4 precursor [K05175]
* Gabra3 (24947): gamma-aminobutyric acid receptor subunit alpha-3 precursor [K05175]
* Gabra2 (289606): gamma-aminobutyric acid receptor subunit alpha-2 precursor [K05175]
* Gabra1 (29705): gamma-aminobutyric acid receptor subunit alpha-1 precursor [K05175]
* Gabra5 (29707): gamma-aminobutyric acid receptor subunit alpha-5 precursor [K05175]
* Gabra6 (29708): gamma-aminobutyric acid receptor subunit alpha-6 precursor [K05175]
* Gabrb3 (24922): gamma-aminobutyric acid receptor subunit beta-3 precursor [K05181]
* Gabrb1 (25450): gamma-aminobutyric acid receptor subunit beta-1 precursor [K05181]
* Gabrb2 (25451): gamma-aminobutyric acid receptor subunit beta-2 precursor [K05181]
* Gabrd (29689): gamma-aminobutyric acid receptor subunit delta precursor [K05184]
* Gabre (65191): gamma-aminobutyric acid receptor subunit epsilon precursor [K05185]
* Gabrg1 (140674): gamma-aminobutyric acid receptor subunit gamma-1 precursor [K05186]
* Gabrg2 (29709): gamma-aminobutyric acid receptor subunit gamma-2 isoform 2 precursor [K05186]
* Gabrg3 (79211): gamma-aminobutyric acid receptor subunit gamma-3 precursor [K05186]
* Gabrp (81658): gamma-aminobutyric acid receptor subunit pi precursor [K05189]
* Gabrr3 (192258): gamma-aminobutyric acid receptor subunit rho-3 precursor [K05190]
* Gabrr1 (29694): gamma-aminobutyric acid receptor subunit rho-1 precursor [K05190]
* Gabrr2 (29695): gamma-aminobutyric acid receptor subunit rho-2 precursor [K05190]
* Gabrq (65187): gamma-aminobutyric acid receptor subunit theta precursor [K05192]
* Gria1 (50592): glutamate receptor 1 precursor [K05197]
* Gria2 (29627): glutamate receptor 2 isoform 2 precursor [K05198]
* Gria3 (29628): glutamate receptor 3 isoform 2 precursor [K05199]
* Gria4 (29629): glutamate receptor 4 isoform 2 precursor [K05200]
* Grin1 (24408): glutamate receptor ionotropic, NMDA 1 isoform 1a precursor [K05208]
* Grin2a (24409): glutamate receptor ionotropic, NMDA 2A precursor [K05209]
* Grin2b (24410): glutamate receptor ionotropic, NMDA 2B precursor [K05210]
* Grin2c (24411): glutamate receptor ionotropic, NMDA 2C [K05211]
* Grin2d (24412): glutamate receptor ionotropic, NMDA 2D precursor [K05212]
* Grin3a (191573): glutamate receptor ionotropic, NMDA 3A isoform 1 precursor [K05213]
* Grin3b (170796): glutamate receptor ionotropic, NMDA 3B precursor [K05214]
* Slc17a7 (116638): vesicular glutamate transporter 1 [K12302]
* Slc17a8 (266767): vesicular glutamate transporter 3 [K12302]
* Slc17a6 (84487): vesicular glutamate transporter 2 [K12302]
* Slc32a1 (83612): vesicular inhibitory amino acid transporter [K15015]
